Organism: Solanum lycopersicum
Source: MapMan bin assignment (MapMan store resource 539)

Genes assigned to this bin (9):
- LOC101254240 (autophagy-related protein 18h-like)
- Solyc08g074340
- Solyc07g064060
- LOC101255009 (autophagy-related protein 18b)
- Solyc04g076720
- Solyc01g099400
- LOC101256401 (autophagy-related protein 18a)
- Solyc06g048510
- Solyc12g005230

MapMan bin: Protein homeostasis > autophagy > phagophore expansion > membrane shuttling > ATG9-2-18 membrane-recruiting complex > component ATG18
Identifier: 19.3.3.5.1.3
Parent bin: Protein homeostasis > autophagy > phagophore expansion > membrane shuttling > ATG9-2-18 membrane-recruiting complex
